Acetyl-CoA biosynthesis in Cesiribacter andamanensis AMV16

Class: Metabolic intermediate biosynthesis. Proteins placed by automatic annotation (unreviewed entries).

Sub-pathway: acetyl-CoA from acetate
Step 1 of 2: acetate kinase (EC 2.7.2.1). Genes: ackA (ADICEAN_02492, M7NKT1)
  acetate + ATP = acetyl phosphate + ADP [RHEA:11352]
Step 2 of 2: phosphate acetyltransferase (EC 2.3.1.8). Genes: pta (ADICEAN_02491, M7NVA7)
  acetyl-CoA + phosphate = acetyl phosphate + CoA [RHEA:19521]
